One subsystem of EMBL GEMs Ehrlichia muris AS145, a genome-scale metabolic model of Ehrlichia muris AS145: 75 reactions and 7 genes.
The model file names no subsystems; reactions are grouped by the subsystem or pathway that their identifiers have in BiGG, VMH, KEGG or MetaCyc, so a group may be only a fragment of its pathway.

1. 3-oxoacyl-[acyl-carrier-protein] reductase (n-C4:0), EC 1.1.1.100
   Acetoacetyl-ACP + H+ + NADPH ⇌ (3R)-3-Hydroxyacyl-[acyl-carrier protein] + NADP+  (cytosol)
   Genes: WP_024072013.1 or WP_024072264.1

2. 3-hydroxyacyl-[acyl-carrier-protein] dehydratase (n-C4:0), EC 4.2.1.58
   (3R)-3-Hydroxyacyl-[acyl-carrier protein] → But-2-enoyl-[acyl-carrier protein] + H2O  (cytosol)
   Genes: WP_024072455.1

3. Enoyl-[acyl-carrier-protein] reductase (NADH) (n-C4:0), EC 2.3.1.-
   But-2-enoyl-[acyl-carrier protein] + H+ + NADH → Butyryl-ACP (n-C4:0ACP) + NAD+  (cytosol)
   Genes: WP_024071786.1 or WP_044171591.1

4. 3-oxoacyl-[acyl-carrier-protein] synthase (n-C6:0), EC 2.3.1.86
   Butyryl-ACP (n-C4:0ACP) + H+ + Malonyl-[acyl-carrier protein] → 3-Oxohexanoyl-[acyl-carrier protein] + Acyl carrier protein + CO2  (cytosol)
   Genes: WP_024071847.1 or WP_024072196.1

5. 3-oxoacyl-[acyl-carrier-protein] reductase (n-C6:0), EC 2.3.1.86
   3-Oxohexanoyl-[acyl-carrier protein] + H+ + NADPH ⇌ (R)-3-Hydroxyhexanoyl-[acyl-carrier protein] + NADP+  (cytosol)
   Genes: WP_024072013.1 or WP_024072264.1

6. 3-hydroxyacyl-[acyl-carrier-protein] dehydratase (n-C6:0), EC 4.2.1.59
   (R)-3-Hydroxyhexanoyl-[acyl-carrier protein] → H2O + Trans-Hex-2-enoyl-[acyl-carrier protein]  (cytosol)
   Genes: WP_024072455.1

7. Enoyl-[acyl-carrier-protein] reductase (NADH) (n-C6:0), EC 2.3.1.-
   H+ + NADH + Trans-Hex-2-enoyl-[acyl-carrier protein] → Hexanoyl-ACP (n-C6:0ACP) + NAD+  (cytosol)
   Genes: WP_024071786.1 or WP_044171591.1

8. 3-oxoacyl-[acyl-carrier-protein] synthase (n-C8:0), EC 2.3.1.86
   H+ + Hexanoyl-ACP (n-C6:0ACP) + Malonyl-[acyl-carrier protein] → 3-Oxooctanoyl-[acyl-carrier protein] + Acyl carrier protein + CO2  (cytosol)
   Genes: WP_024071847.1 or WP_024072196.1

9. 3-oxoacyl-[acyl-carrier-protein] reductase (n-C8:0), EC 2.3.1.86
   3-Oxooctanoyl-[acyl-carrier protein] + H+ + NADPH ⇌ (R)-3-Hydroxyoctanoyl-[acyl-carrier protein] + NADP+  (cytosol)
   Genes: WP_024072013.1 or WP_024072264.1

10. 3-hydroxyacyl-[acyl-carrier-protein] dehydratase (n-C8:0), EC 4.2.1.59
   (R)-3-Hydroxyoctanoyl-[acyl-carrier protein] → H2O + Trans-Oct-2-enoyl-[acyl-carrier protein]  (cytosol)
   Genes: WP_024072455.1

11. Enoyl-[acyl-carrier-protein] reductase (NADH) (n-C8:0), EC 2.3.1.-
   H+ + NADH + Trans-Oct-2-enoyl-[acyl-carrier protein] → NAD+ + Octanoyl-ACP (n-C8:0ACP)  (cytosol)
   Genes: WP_024071786.1 or WP_044171591.1

12. 3-oxoacyl-[acyl-carrier-protein] synthase (n-C10:0), EC 2.3.1.86
   H+ + Malonyl-[acyl-carrier protein] + Octanoyl-ACP (n-C8:0ACP) → 3-Oxodecanoyl-[acyl-carrier protein] + Acyl carrier protein + CO2  (cytosol)
   Genes: WP_024071847.1 or WP_024072196.1

13. 3-oxoacyl-[acyl-carrier-protein] reductase (n-C10:0), EC 2.3.1.86
   3-Oxodecanoyl-[acyl-carrier protein] + H+ + NADPH ⇌ (R)-3-Hydroxydecanoyl-[acyl-carrier protein] + NADP+  (cytosol)
   Genes: WP_024072013.1 or WP_024072264.1

14. 3-hydroxyacyl-[acyl-carrier-protein] dehydratase (n-C10:0), EC 4.2.1.59
   (R)-3-Hydroxydecanoyl-[acyl-carrier protein] → H2O + Trans-Dec-2-enoyl-[acyl-carrier protein]  (cytosol)
   Genes: WP_024072455.1

15. Enoyl-[acyl-carrier-protein] reductase (NADH) (n-C10:0), EC 2.3.1.-
   H+ + NADH + Trans-Dec-2-enoyl-[acyl-carrier protein] → Decanoyl-ACP (n-C10:0ACP) + NAD+  (cytosol)
   Genes: WP_024071786.1 or WP_044171591.1

16. 3-oxoacyl-[acyl-carrier-protein] synthase (n-C12:0), EC 2.3.1.86
   Decanoyl-ACP (n-C10:0ACP) + H+ + Malonyl-[acyl-carrier protein] → 3-Oxododecanoyl-[acyl-carrier protein] + Acyl carrier protein + CO2  (cytosol)
   Genes: WP_024071847.1 or WP_024072196.1

17. 3-oxoacyl-[acyl-carrier-protein] reductase (n-C12:0), EC 2.3.1.86
   3-Oxododecanoyl-[acyl-carrier protein] + H+ + NADPH ⇌ (R)-3-Hydroxydodecanoyl-[acyl-carrier protein] + NADP+  (cytosol)
   Genes: WP_024072013.1 or WP_024072264.1

18. 3-hydroxyacyl-[acyl-carrier-protein] dehydratase (n-C12:0), EC 4.2.1.59
   (R)-3-Hydroxydodecanoyl-[acyl-carrier protein] → H2O + Trans-Dodec-2-enoyl-[acyl-carrier protein]  (cytosol)
   Genes: WP_024072455.1

19. Enoyl-[acyl-carrier-protein] reductase (NADH) (n-C12:0), EC 2.3.1.-
   H+ + NADH + Trans-Dodec-2-enoyl-[acyl-carrier protein] → Dodecanoyl-ACP (n-C12:0ACP) + NAD+  (cytosol)
   Genes: WP_024071786.1 or WP_044171591.1

20. 3-oxoacyl-[acyl-carrier-protein] synthase (n-C14:0), EC 2.3.1.86
   Dodecanoyl-ACP (n-C12:0ACP) + H+ + Malonyl-[acyl-carrier protein] → 3-Oxotetradecanoyl-[acyl-carrier protein] + Acyl carrier protein + CO2  (cytosol)
   Genes: WP_024071847.1 or WP_024072196.1

21. 3-oxoacyl-[acyl-carrier-protein] reductase (n-C14:0), EC 2.3.1.86
   3-Oxotetradecanoyl-[acyl-carrier protein] + H+ + NADPH ⇌ (R)-3-Hydroxytetradecanoyl-[acyl-carrier protein] + NADP+  (cytosol)
   Genes: WP_024072013.1 or WP_024072264.1

22. 3-hydroxyacyl-[acyl-carrier-protein] dehydratase (n-C14:0), EC 4.2.1.59
   (R)-3-Hydroxytetradecanoyl-[acyl-carrier protein] → H2O + Trans-Tetradec-2-enoyl-[acyl-carrier protein]  (cytosol)
   Genes: WP_024072455.1

23. Enoyl-[acyl-carrier-protein] reductase (NADH) (n-C14:0), EC 2.3.1.-
   H+ + NADH + Trans-Tetradec-2-enoyl-[acyl-carrier protein] → Myristoyl-ACP (n-C14:0ACP) + NAD+  (cytosol)
   Genes: WP_024071786.1 or WP_044171591.1

24. 3-oxoacyl-[acyl-carrier-protein] synthase (n-C16:0), EC 2.3.1.86
   H+ + Malonyl-[acyl-carrier protein] + Myristoyl-ACP (n-C14:0ACP) → 3-Oxohexadecanoyl-[acyl-carrier protein] + Acyl carrier protein + CO2  (cytosol)
   Genes: WP_024071847.1 or WP_024072196.1

25. 3-oxoacyl-[acyl-carrier-protein] reductase (n-C16:0), EC 2.3.1.86
   3-Oxohexadecanoyl-[acyl-carrier protein] + H+ + NADPH ⇌ R-3-hydroxypalmitoyl-[acyl-carrier protein] + NADP+  (cytosol)
   Genes: WP_024072013.1 or WP_024072264.1

26. 3-hydroxyacyl-[acyl-carrier-protein] dehydratase (n-C16:0), EC 4.2.1.59
   R-3-hydroxypalmitoyl-[acyl-carrier protein] → H2O + Trans-Hexadec-2-enoyl-[acyl-carrier protein]  (cytosol)
   Genes: WP_024072455.1

27. Enoyl-[acyl-carrier-protein] reductase (NADH) (n-C16:0), EC 1.3.1.9
   H+ + NADH + Trans-Hexadec-2-enoyl-[acyl-carrier protein] → NAD+ + Palmitoyl-ACP (n-C16:0ACP)  (cytosol)
   Genes: WP_024071786.1 or WP_044171591.1

28. 3-oxoacyl-[acyl-carrier-protein] synthase (n-C18:0), EC 2.3.1.41
   H+ + Malonyl-[acyl-carrier protein] + Palmitoyl-ACP (n-C16:0ACP) → 3-Oxooctadecanoyl-[acyl-carrier protein] + Acyl carrier protein + CO2  (cytosol)
   Genes: WP_024071847.1 or WP_024072196.1

29. 3-oxoacyl-[acyl-carrier-protein] reductase (n-C18:0), EC 1.1.1.100
   3-Oxooctadecanoyl-[acyl-carrier protein] + H+ + NADPH ⇌ (R)-3-Hydroxyoctadecanoyl-[acyl-carrier protein] + NADP+  (cytosol)
   Genes: WP_024072013.1 or WP_024072264.1

30. 3-hydroxyacyl-[acyl-carrier-protein] dehydratase (n-C18:0), EC 4.2.1.61
   (R)-3-Hydroxyoctadecanoyl-[acyl-carrier protein] → H2O + Trans-octadec-2-enoyl-[acyl-carrier protein]  (cytosol)
   Genes: WP_024072455.1

31. Enoyl-[acyl-carrier-protein] reductase (NADH) (n-C18:0), EC 1.3.1.9
   H+ + NADH + Trans-octadec-2-enoyl-[acyl-carrier protein] → NAD+ + Octadecanoyl-ACP (n-C18:0ACP)  (cytosol)
   Genes: WP_024071786.1 or WP_044171591.1

32. Enoyl-[acyl-carrier-protein] reductase (NADPH) (n-C18:0), EC 1.3.1.10
   H+ + NADPH + Trans-octadec-2-enoyl-[acyl-carrier protein] → NADP+ + Octadecanoyl-ACP (n-C18:0ACP)  (cytosol)
   Genes: WP_044171591.1

33. Acyl-[acyl-carrier-protein] synthetase (n-C14:0), EC 6.2.1.20
   Acyl carrier protein + ATP + Tetradecanoate (n-C14:0) → AMP + Myristoyl-ACP (n-C14:0ACP) + Diphosphate  (cytosol)

34. Acyl-[acyl-carrier-protein] synthetase  (n-C14:1), EC 6.2.1.20
   Acyl carrier protein + ATP + Tetradecenoate (n-C14:1) → AMP + Diphosphate + Cis-tetradec-7-enoyl-[acyl-carrier protein] (n-C14:1)  (cytosol)

35. 3-oxoacyl-[acyl-carrier-protein] synthase (n-C16:1), EC 2.3.1.41
   H+ + Malonyl-[acyl-carrier protein] + Cis-tetradec-7-enoyl-[acyl-carrier protein] (n-C14:1) → 3-oxo-cis-palm-9-eoyl-[acyl-carrier protein] + Acyl carrier protein + CO2  (cytosol)
   Genes: WP_024071847.1 or WP_024072196.1

36. 3-oxoacyl-[acyl-carrier-protein] reductase (n-C16:1), EC 1.1.1.100
   3-oxo-cis-palm-9-eoyl-[acyl-carrier protein] + H+ + NADPH → (R)-3-hydroxy-cis-palm-9-eoyl-[acyl-carrier protein] + NADP+  (cytosol)
   Genes: WP_024072013.1 or WP_024072264.1

37. 3-hydroxyacyl-[acyl-carrier-protein] dehydratase (n-C16:1), EC 4.2.1.61
   (R)-3-hydroxy-cis-palm-9-eoyl-[acyl-carrier protein] → H2O + Trans-3-cis-9-palmitoleoyl-[acyl-carrier protein]  (cytosol)
   Genes: WP_024072455.1

38. Enoyl-[acyl-carrier-protein] reductase (NADH) (n-C16:1), EC 1.3.1.9
   H+ + NADH + Trans-3-cis-9-palmitoleoyl-[acyl-carrier protein] → Cis-hexadec-9-enoyl-[acyl-carrier protein] (n-C16:1) + NAD+  (cytosol)
   Genes: WP_024071786.1 or WP_044171591.1

39. 3-oxoacyl-[acyl-carrier-protein] synthase (n-C18:1), EC 2.3.1.179
   H+ + Cis-hexadec-9-enoyl-[acyl-carrier protein] (n-C16:1) + Malonyl-[acyl-carrier protein] → 3-oxo-cis-vacc-11-enoyl-[acyl-carrier protein] + Acyl carrier protein + CO2  (cytosol)
   Genes: WP_024071847.1 or WP_024072196.1

40. 3-oxoacyl-[acyl-carrier-protein] reductase (n-C18:1), EC 1.1.1.100
   3-oxo-cis-vacc-11-enoyl-[acyl-carrier protein] + H+ + NADPH → (R)-3-hydroxy-cis-vacc-11-enoyl-[acyl-carrier protein] + NADP+  (cytosol)
   Genes: WP_024072013.1 or WP_024072264.1

41. 3-hydroxyacyl-[acyl-carrier-protein] dehydratase (n-C18:1), EC 4.2.1.61
   (R)-3-hydroxy-cis-vacc-11-enoyl-[acyl-carrier protein] → H2O + Trans-3-cis-11-vacceoyl-[acyl-carrier protein]  (cytosol)
   Genes: WP_024072455.1

42. Enoyl-[acyl-carrier-protein] reductase (NADH) (n-C18:1), EC 1.3.1.9
   H+ + NADH + Trans-3-cis-11-vacceoyl-[acyl-carrier protein] → NAD+ + Cis-octadec-11-enoyl-[acyl-carrier protein] (n-C18:1)  (cytosol)
   Genes: WP_024071786.1 or WP_044171591.1

43. Enoyl-[acyl-carrier-protein] reductase (NADPH) (n-C18:1), EC 1.3.1.10
   H+ + NADPH + Trans-3-cis-11-vacceoyl-[acyl-carrier protein] → NADP+ + Cis-octadec-11-enoyl-[acyl-carrier protein] (n-C18:1)  (cytosol)
   Genes: WP_044171591.1

44. Acyl-[acyl-carrier-protein] synthetase  (n-C16:0), EC 6.2.1.20
   Acyl carrier protein + ATP + Hexadecanoate (n-C16:0) → AMP + Palmitoyl-ACP (n-C16:0ACP) + Diphosphate  (cytosol)

45. Acyl-[acyl-carrier-protein] synthetase  (n-C16:1)
   Acyl carrier protein + ATP + Hexadecenoate (n-C16:1) → AMP + Cis-hexadec-9-enoyl-[acyl-carrier protein] (n-C16:1) + Diphosphate  (cytosol)

46. Acyl-[acyl-carrier-protein] synthetase  (n-C18:0), EC 6.2.1.20
   Acyl carrier protein + ATP + Octadecanoate (n-C18:0) → AMP + Octadecanoyl-ACP (n-C18:0ACP) + Diphosphate  (cytosol)

47. Acyl-[acyl-carrier-protein] synthetase  (n-C12:0), EC 6.2.1.
   Acyl carrier protein + ATP + Dodecanoate (n-C12:0) → AMP + Dodecanoyl-ACP (n-C12:0ACP) + Diphosphate  (cytosol)

48. Enoyl-[acyl-carrier-protein] reductase (NADPH) (n-C16:1), EC 1.3.1.10
   H+ + NADPH + Trans-3-cis-9-palmitoleoyl-[acyl-carrier protein] → Cis-hexadec-9-enoyl-[acyl-carrier protein] (n-C16:1) + NADP+  (cytosol)
   Genes: WP_044171591.1

49. Enoyl-[acyl-carrier-protein] reductase (NADPH) (n-C16:0), EC 1.3.1.10
   H+ + NADPH + Trans-Hexadec-2-enoyl-[acyl-carrier protein] → NADP+ + Palmitoyl-ACP (n-C16:0ACP)  (cytosol)
   Genes: WP_044171591.1

50. Enoyl-[acyl-carrier-protein] reductase (NADPH) (n-C14:0), EC 2.3.1.86
   H+ + NADPH + Trans-Tetradec-2-enoyl-[acyl-carrier protein] → Myristoyl-ACP (n-C14:0ACP) + NADP+  (cytosol)
   Genes: WP_044171591.1

51. Enoyl-[acyl-carrier-protein] reductase (NADPH) (n-C12:0), EC 2.3.1.86
   H+ + NADPH + Trans-Dodec-2-enoyl-[acyl-carrier protein] → Dodecanoyl-ACP (n-C12:0ACP) + NADP+  (cytosol)
   Genes: WP_044171591.1

52. Enoyl-[acyl-carrier-protein] reductase (NADPH) (n-C10:0), EC 2.3.1.86
   H+ + NADPH + Trans-Dec-2-enoyl-[acyl-carrier protein] → Decanoyl-ACP (n-C10:0ACP) + NADP+  (cytosol)
   Genes: WP_044171591.1

53. Trans-2-decenoyl-ACP isomerase
   Trans-Dec-2-enoyl-[acyl-carrier protein] ⇌ Cis-dec-3-enoyl-[acyl-carrier protein] (n-C10:1)  (cytosol)
   Genes: WP_024072455.1

54. 3-oxoacyl-[acyl-carrier-protein] synthase (n-C12:1), EC 2.3.1.41
   Cis-dec-3-enoyl-[acyl-carrier protein] (n-C10:1) + H+ + Malonyl-[acyl-carrier protein] → 3-oxo-cis-dodec-5-enoyl-[acyl-carrier protein] + Acyl carrier protein + CO2  (cytosol)
   Genes: WP_024071847.1 or WP_024072196.1

55. 3-oxoacyl-[acyl-carrier-protein] reductase (n-C12:1), EC 1.1.1.100
   3-oxo-cis-dodec-5-enoyl-[acyl-carrier protein] + H+ + NADPH → (R)-3-hydroxy-cis-dodec-5-enoyl-[acyl-carrier protein] + NADP+  (cytosol)
   Genes: WP_024072013.1 or WP_024072264.1

56. 3-hydroxyacyl-[acyl-carrier-protein] dehydratase (n-C12:1), EC 4.2.1.61
   (R)-3-hydroxy-cis-dodec-5-enoyl-[acyl-carrier protein] → H2O + Trans-3-cis-5-dodecenoyl-[acyl-carrier protein]  (cytosol)
   Genes: WP_024072455.1

57. Enoyl-[acyl-carrier-protein] reductase (NADH) (n-C12:1), EC 1.3.1.9
   H+ + NADH + Trans-3-cis-5-dodecenoyl-[acyl-carrier protein] → Cis-dodec-5-enoyl-[acyl-carrier protein] (n-C12:1) + NAD+  (cytosol)
   Genes: WP_024071786.1 or WP_044171591.1

58. 3-oxoacyl-[acyl-carrier-protein] synthase (n-C14:1), EC 2.3.1.41
   Cis-dodec-5-enoyl-[acyl-carrier protein] (n-C12:1) + H+ + Malonyl-[acyl-carrier protein] → 3-oxo-cis-myristol-7-eoyl-[acyl-carrier protein] + Acyl carrier protein + CO2  (cytosol)
   Genes: WP_024071847.1 or WP_024072196.1

59. 3-oxoacyl-[acyl-carrier-protein] reductase (n-C14:1), EC 1.1.1.100
   3-oxo-cis-myristol-7-eoyl-[acyl-carrier protein] + H+ + NADPH → (R)-3-hydroxy-cis-myristol-7-eoyl-[acyl-carrier protein] + NADP+  (cytosol)
   Genes: WP_024072013.1 or WP_024072264.1

60. 3-hydroxyacyl-[acyl-carrier-protein] dehydratase (n-C14:1), EC 4.2.1.61
   (R)-3-hydroxy-cis-myristol-7-eoyl-[acyl-carrier protein] → H2O + Trans-3-cis-7-myristoleoyl-[acyl-carrier protein]  (cytosol)
   Genes: WP_024072455.1

61. Enoyl-[acyl-carrier-protein] reductase (NADH) (n-C14:1), EC 1.3.1.9
   H+ + NADH + Trans-3-cis-7-myristoleoyl-[acyl-carrier protein] → NAD+ + Cis-tetradec-7-enoyl-[acyl-carrier protein] (n-C14:1)  (cytosol)
   Genes: WP_024071786.1 or WP_044171591.1

62. Enoyl-[acyl-carrier-protein] reductase (NADPH) (n-C14:1), EC 1.3.1.10
   H+ + NADPH + Trans-3-cis-7-myristoleoyl-[acyl-carrier protein] → NADP+ + Cis-tetradec-7-enoyl-[acyl-carrier protein] (n-C14:1)  (cytosol)
   Genes: WP_044171591.1

63. Enoyl-[acyl-carrier-protein] reductase (NADPH) (n-C12:1), EC 1.3.1.10
   H+ + NADPH + Trans-3-cis-5-dodecenoyl-[acyl-carrier protein] → Cis-dodec-5-enoyl-[acyl-carrier protein] (n-C12:1) + NADP+  (cytosol)
   Genes: WP_044171591.1

64. Enoyl-[acyl-carrier-protein] reductase (NADPH) (n-C8:0), EC 2.3.1.86
   H+ + NADPH + Trans-Oct-2-enoyl-[acyl-carrier protein] → NADP+ + Octanoyl-ACP (n-C8:0ACP)  (cytosol)
   Genes: WP_044171591.1

65. Enoyl-[acyl-carrier-protein] reductase (NADPH) (n-C6:0), EC 2.3.1.86
   H+ + NADPH + Trans-Hex-2-enoyl-[acyl-carrier protein] → Hexanoyl-ACP (n-C6:0ACP) + NADP+  (cytosol)
   Genes: WP_044171591.1

66. Enoyl-[acyl-carrier-protein] reductase (NADPH) (n-C4:0), EC 2.3.1.86
   But-2-enoyl-[acyl-carrier protein] + H+ + NADPH → Butyryl-ACP (n-C4:0ACP) + NADP+  (cytosol)
   Genes: WP_044171591.1

67. Ethanolamine ammonia-lyase, EC 4.3.1.7
   Ethanolamine → Acetaldehyde + Ammonium  (cytosol)

68. Fatty-acid-CoA thioesterase (tetradecanoate), EC 3.1.2.2
   H2O + Tetradecanoyl-CoA (n-C14:0CoA) → CoA + H+ + Tetradecanoate (n-C14:0)  (cytosol)

69. Fatty-acid-CoA ligase (dodecanoate transport via vectoral Co-A coupling)
   ATP [cytosol] + CoA [cytosol] + Dodecanoate (n-C12:0) [periplasm] + H+ [periplasm] → AMP [cytosol] + Dodecanoyl-CoA (n-C12:0CoA) [cytosol] + H+ [cytosol] + Diphosphate [cytosol]

70. Fatty-acid-CoA thioesterase (dodecanoate), EC 3.1.2.2
   Dodecanoyl-CoA (n-C12:0CoA) + H2O → CoA + Dodecanoate (n-C12:0) + H+  (cytosol)

71. Fatty-acid-CoA ligase (tetradecenoate transport via vectoral Co-A coupling)
   ATP [cytosol] + CoA [cytosol] + H+ [periplasm] + Tetradecenoate (n-C14:1) [periplasm] → AMP [cytosol] + H+ [cytosol] + Diphosphate [cytosol] + Tetradecenoyl-CoA (n-C14:1CoA) [cytosol]

72. Fatty-acid-CoA thioesterase (tetradecenoate)
   H2O + Tetradecenoyl-CoA (n-C14:1CoA) → CoA + H+ + Tetradecenoate (n-C14:1)  (cytosol)

73. Fatty-acid-CoA ligase (hexadecenoate transport via vectoral Co-A coupling)
   ATP [cytosol] + CoA [cytosol] + H+ [periplasm] + Hexadecenoate (n-C16:1) [periplasm] → AMP [cytosol] + H+ [cytosol] + Hexadecenoyl-CoA (n-C16:1CoA) [cytosol] + Diphosphate [cytosol]

74. Fatty-acid-CoA thioesterase (hexadecenoate)
   H2O + Hexadecenoyl-CoA (n-C16:1CoA) → CoA + H+ + Hexadecenoate (n-C16:1)  (cytosol)

75. PBP substrate translocator
   Undecaprenyl-diphospho-N-acetylmuramoyl-(N-acetylglucosamine)-L-ala-D-glu-meso-2,6-diaminopimeloyl-D-ala-D-ala [cytosol] ⇌ Undecaprenyl-diphospho-N-acetylmuramoyl-(N-acetylglucosamine)-L-ala-D-glu-meso-2,6-diaminopimeloyl-D-ala-D-ala [extracellular space]

Subsystem: Cell Envelope Biosynthesis